Organism: Thioalbus denitrificans. Proteins placed by automatic annotation (unreviewed entries).

Sub-pathway: L-threonine from L-aspartate
Step 1 of 5: aspartate kinase (EC 2.7.2.4). Genes: DFQ59_1179 (A0A369BS69)
  L-aspartate + ATP = 4-phospho-L-aspartate + ADP [RHEA:23776]
Step 2 of 5: aspartate-semialdehyde dehydrogenase (EC 1.2.1.11). Genes: asd (DFQ59_102541, A0A369CF42)
  L-aspartate 4-semialdehyde + phosphate + NADP(+) = 4-phospho-L-aspartate + NADPH + H(+) [RHEA:24284]
Step 3 of 5: homoserine dehydrogenase (EC 1.1.1.3). Genes: DFQ59_10637 (A0A369C9J8)
  L-homoserine + NAD(+) = L-aspartate 4-semialdehyde + NADH + H(+) [RHEA:15757]
Step 5 of 5: threonine synthase (EC 4.2.3.1). Genes: DFQ59_10636 (A0A369CDA8)
  O-phospho-L-homoserine + H2O = L-threonine + phosphate [RHEA:10840]

Pathway: L-threonine biosynthesis (amino-acid biosynthesis) in Thioalbus denitrificans.
